Sulfur metabolism in Photobacterium phosphoreum
Subsystem of Photobacterium_phosphoreum_A12_bc58_testmultiplegenomes (TheMEMOLab/SalmonMicrobialGenomeAtlas_SMGA), a genome-scale metabolic model of Photobacterium phosphoreum. It holds 5 reactions and 14 genes.

- ATP + GTP + H2O + sulfate => 5-adenylyl sulfate(2-) + GDP + phosphate + Diphosphate in the cytosol. Sulfate adenyltransferase (EC 2.7.7.4), encoded by (Photobacterium_phosphoreum_A12_bc58__testmultiplegenomes.RAST.CDS.938 or Photobacterium_phosphoreum_A12_bc58__testmultiplegenomes.RAST.CDS.939) and Photobacterium_phosphoreum_A12_bc58__testmultiplegenomes.RAST.CDS.940.
- 3 H2O + Hydrogen sulfide + 3 NADP+ <=> 5 H+ + 3 NADPH + Sulfite in the cytosol. sulfite reductase (NADPH2) (EC 1.8.1.2), encoded by (Photobacterium_phosphoreum_A12_bc58__testmultiplegenomes.RAST.CDS.925 or Photobacterium_phosphoreum_A12_bc58__testmultiplegenomes.RAST.CDS.924) and (Photobacterium_phosphoreum_A12_bc58__testmultiplegenomes.RAST.CDS.923 or Photobacterium_phosphoreum_A12_bc58__testmultiplegenomes.RAST.CDS.922).
- hydrogen cyanide + thiosulfate(2-) <=> H+ + Sulfite + thiocyanate in the cytosol. Thiosulfate Sulfurtransferase, encoded by (Photobacterium_phosphoreum_A12_bc58__testmultiplegenomes.RAST.CDS.2821 or Photobacterium_phosphoreum_A12_bc58__testmultiplegenomes.RAST.CDS.2146 or Photobacterium_phosphoreum_A12_bc58__testmultiplegenomes.RAST.CDS.2822) or Photobacterium_phosphoreum_A12_bc58__testmultiplegenomes.RAST.CDS.504.
- H2O + Phosphoadenosine phosphosulfate + Reduced thioredoxin => AMP + 2 H+ + phosphate + Sulfite + Oxidized thioredoxin in the cytosol. AMP,sulfite:thioredoxin-disulfide oxidoreductase(adenosine-5-phosphosulfate-forming), encoded by Photobacterium_phosphoreum_A12_bc58__testmultiplegenomes.RAST.CDS.926.
- H+ + NADPH + Oxidized thioredoxin <=> NADP+ + Reduced thioredoxin in the cytosol. Thioredoxin reductase (EC 1.8.1.9), encoded by Photobacterium_phosphoreum_A12_bc58__testmultiplegenomes.RAST.CDS.2930 or Photobacterium_phosphoreum_A12_bc58__testmultiplegenomes.RAST.CDS.2931.